NAD(+) biosynthesis in Scrofimicrobium canadense

Class: Cofactor biosynthesis. Proteins placed by automatic annotation (unreviewed entries).

Sub-pathway: nicotinate D-ribonucleotide from nicotinate
Step 1 of 1: nicotinate phosphoribosyltransferase (EC 6.3.4.21). Genes: FYJ24_10930 (A0A6N7VU05)
  5-phospho-alpha-D-ribose 1-diphosphate + nicotinate + ATP + H2O = nicotinate beta-D-ribonucleotide + ADP + phosphate + diphosphate [RHEA:36163]

Sub-pathway: deamido-NAD(+) from nicotinate D-ribonucleotide
Step 1 of 1: nicotinate-nucleotide adenylyltransferase (EC 2.7.7.18). Genes: nadD (FYJ24_02630, A0A6N7W309)
  nicotinate beta-D-ribonucleotide + ATP + H(+) = deamido-NAD(+) + diphosphate [RHEA:22860]

Sub-pathway: NAD(+) from deamido-NAD(+) (L-Gln route)
Step 1 of 1: NAD(+) synthase (glutamine-hydrolyzing) (EC 6.3.5.1). Genes: nadE (FYJ24_10865, A0A6N7WAJ8)
  deamido-NAD(+) + L-glutamine + ATP + H2O = L-glutamate + AMP + diphosphate + NAD(+) + H(+) [RHEA:24384]
